EMBL GEMs Moellerella wisconsensis ATCC 35017: Nucleotide Salvage Pathway
Organism: Moellerella wisconsensis ATCC 35017
132 reactions and 66 genes.
The model file names no subsystems; reactions are grouped by the subsystem or pathway that their identifiers have in BiGG, VMH, KEGG or MetaCyc, so a group may be only a fragment of its pathway.

1. 2',3'-cyclic-nucleotide phosphodiesterase (UMP) (periplasm) (23PDE2pp), EC 3.1.4.16
   2',3'-Cyclic UMP + H2O → 3'-UMP + H+  (periplasm)
   Genes: WP_053907650.1

2. 3'-nucleotidase (UMP) (periplasm) (3NTD2pp), EC 3.1.3.6
   3'-UMP + H2O → Phosphate + Uridine  (periplasm)
   Genes: WP_053907650.1

3. 2',3'-cyclic-nucleotide phosphodiesterase (CMP) (periplasm) (23PDE4pp), EC 3.1.4.16
   2',3'-Cyclic CMP + H2O → 3'-cmp + H+  (periplasm)
   Genes: WP_053907650.1

4. 3'-nucleotidase (CMP) (periplasm) (3NTD4pp), EC 3.1.3.6
   3'-cmp + H2O → Cytidine + Phosphate  (periplasm)
   Genes: WP_053907650.1

5. 2',3'-cyclic-nucleotide phosphodiesterase (AMP) (periplasm) (23PDE7pp), EC 3.1.4.16
   2',3'-Cyclic AMP + H2O → 3'-AMP + H+  (periplasm)
   Genes: WP_053907650.1

6. 3'-nucleotidase (AMP) (periplasm) (3NTD7pp), EC 3.1.3.6
   3'-AMP + H2O → Adenosine + Phosphate  (periplasm)
   Genes: WP_053907650.1

7. 2',3'-cyclic-nucleotide phosphodiesterase (GMP) (periplasm) (23PDE9pp), EC 3.1.4.16
   2',3'-Cyclic GMP + H2O → 3'-GMP + H+  (periplasm)
   Genes: WP_053907650.1

8. 3'-nucleotidase (GMP) (periplasm) (3NTD9pp), EC 3.1.3.6
   3'-GMP + H2O → Guanosine + Phosphate  (periplasm)
   Genes: WP_053907650.1

9. Adenylate kinase (ADK1), EC 2.7.4.3
   AMP + ATP ⇌ 2 ADP  (cytosol)
   Genes: adk [WP_047256865_1]

10. Adentylate kinase (GTP) (ADK3), EC 2.7.4.4
   AMP + GTP ⇌ ADP + GDP  (cytosol)
   Genes: adk [WP_047256865_1]

11. Adenylate cyclase (ADNCYC), EC 4.6.1.1
   ATP → CAMP + Diphosphate  (cytosol)
   Genes: WP_053907137.1

12. 3',5'-cyclic-nucleotide phosphodiesterase (PDE1), EC 3.1.4.53
   CAMP + H2O → AMP + H+  (cytosol)
   Genes: WP_053906934.1

13. ADPribose diphosphatase (ADPRDP), EC 3.6.1.13
   ADPribose + H2O → AMP + 2 H+ + Alpha-D-Ribose 5-phosphate  (cytosol)
   Genes: WP_053906935.1 or WP_053907308.1

14. AMP nucleosidase (AMPN), EC 3.2.2.4
   AMP + H2O → Adenine + Alpha-D-Ribose 5-phosphate  (cytosol)
   Genes: WP_053908550.1

15. Adenine deaminase (ADD), EC 3.5.4.2
   Adenine + H+ + H2O → Hypoxanthine + Ammonium  (cytosol)
   Genes: WP_053907129.1

16. Hypoxanthine phosphoribosyltransferase (Hypoxanthine) (HXPRT), EC 2.4.2.8
   Hypoxanthine + 5-Phospho-alpha-D-ribose 1-diphosphate → IMP + Diphosphate  (cytosol)
   Genes: WP_053907742.1 or WP_053909119.1

17. 5'-nucleotidase (IMP) (NTD11), EC 3.1.3.5
   H2O + IMP → Inosine + Phosphate  (cytosol)
   Genes: WP_053906855.1 or WP_053907771.1

18. Insosine kinase (INSK), EC 2.7.1.73
   ATP + Inosine → ADP + H+ + IMP  (cytosol)
   Genes: WP_053907768.1

19. Purine-nucleoside phosphorylase (Inosine) (PUNP5), EC 2.4.2.15
   Inosine + Phosphate ⇌ Hypoxanthine + Alpha-D-Ribose 1-phosphate  (cytosol)
   Genes: WP_053907618.1

20. Purine-nucleoside phosphorylase (Deoxyinosine) (PUNP6), EC 2.4.2.4
   Deoxyinosine + Phosphate ⇌ 2-Deoxy-D-ribose 1-phosphate + Hypoxanthine  (cytosol)
   Genes: WP_053907618.1

21. Deoxyuridine phosphorylase (DURIPP), EC 2.4.2.4
   Deoxyuridine + Phosphate ⇌ 2-Deoxy-D-ribose 1-phosphate + Uracil  (cytosol)
   Genes: WP_053907616.1 or WP_053907618.1

22. Purine-nucleoside phosphorylase (Deoxyadenosine) (PUNP2), EC 2.4.2.1
   Deoxyadenosine + Phosphate ⇌ 2-Deoxy-D-ribose 1-phosphate + Adenine  (cytosol)
   Genes: WP_053907618.1

23. Purine-nucleoside phosphorylase (Deoxyguanosine) (PUNP4), EC 2.4.2.4
   Deoxyguanosine + Phosphate ⇌ 2-Deoxy-D-ribose 1-phosphate + Guanine  (cytosol)
   Genes: WP_053907618.1

24. Thymidine phosphorylase (TMDPP), EC 2.4.2.4
   Phosphate + Thymidine ⇌ 2-Deoxy-D-ribose 1-phosphate + Thymine  (cytosol)
   Genes: WP_053907616.1

25. Guanine phosphoribosyltransferase (GUAPRT), EC 2.4.2.8
   Guanine + 5-Phospho-alpha-D-ribose 1-diphosphate → GMP + Diphosphate  (cytosol)
   Genes: WP_053907742.1 or WP_053909119.1

26. Guanylate kinase (GMP:ATP) (GK1), EC 2.7.4.8
   ATP + GMP ⇌ ADP + GDP  (cytosol)
   Genes: WP_053907385.1

27. 5'-nucleotidase (GMP) (NTD9), EC 3.1.3.5
   GMP + H2O → Guanosine + Phosphate  (cytosol)
   Genes: WP_053906855.1 or WP_053907771.1

28. Guanosine kinase (GSNK), EC 2.7.1.73
   ATP + Guanosine → ADP + GMP + H+  (cytosol)
   Genes: WP_053907768.1

29. Purine-nucleoside phosphorylase (Guanosine) (PUNP3), EC 2.4.2.15
   Guanosine + Phosphate ⇌ Guanine + Alpha-D-Ribose 1-phosphate  (cytosol)
   Genes: WP_053907618.1

30. Purine-nucleoside phosphorylase (Adenosine) (PUNP1), EC 2.4.2.1
   Adenosine + Phosphate ⇌ Adenine + Alpha-D-Ribose 1-phosphate  (cytosol)
   Genes: WP_053907618.1

31. Adenine phosphoribosyltransferase (ADPT), EC 2.4.2.8
   Adenine + 5-Phospho-alpha-D-ribose 1-diphosphate → AMP + Diphosphate  (cytosol)
   Genes: apt [WP_047256914_1]

32. Purine-nucleoside phosphorylase (Xanthosine) (PUNP7), EC 2.4.2.1
   Phosphate + Xanthosine ⇌ Alpha-D-Ribose 1-phosphate + Xanthine  (cytosol)
   Genes: WP_053907618.1

33. Pyrimidine-nucleoside phosphorylase (uracil) (PYNP2r), EC 2.4.2.3
   Phosphate + Uridine ⇌ Alpha-D-Ribose 1-phosphate + Uracil  (cytosol)
   Genes: udp [WP_047254674_1]

34. Uracil phosphoribosyltransferase (UPPRT), EC 2.4.2.9
   5-Phospho-alpha-D-ribose 1-diphosphate + Uracil → Diphosphate + UMP  (cytosol)
   Genes: WP_053908206.1

35. 5'-nucleotidase (UMP) (NTD2), EC 3.1.3.5
   H2O + UMP → Phosphate + Uridine  (cytosol)
   Genes: yigB [WP_047254914_1] or WP_053906855.1 or WP_053907771.1

36. Uridine kinase (GTP:Uridine) (URIK2), EC 2.7.1.48
   GTP + Uridine → GDP + H+ + UMP  (cytosol)
   Genes: WP_053908984.1

37. UMP kinase (UMPK), EC 2.7.4.4
   ATP + UMP ⇌ ADP + UDP  (cytosol)
   Genes: pyrH [WP_047255115_1] or WP_053908843.1

38. Xanthine phosphoribosyltransferase (XPPT), EC 2.4.2.8
   5-Phospho-alpha-D-ribose 1-diphosphate + Xanthine → Diphosphate + Xanthosine 5'-phosphate  (cytosol)
   Genes: WP_053909119.1

39. 5'-nucleotidase (XMP) (NTD10), EC 3.1.3.5
   H2O + Xanthosine 5'-phosphate → Phosphate + Xanthosine  (cytosol)
   Genes: WP_053906855.1 or WP_053907771.1

40. Ap4A synthetase (AP4AS), EC 2.7.7
   2 ATP + H+ → P1,P4-Bis(5'-adenosyl) tetraphosphate + Diphosphate  (cytosol)
   Genes: WP_053907910.1

41. Ap4A hydrolase (AP4AH), EC 3.6.1.41
   P1,P4-Bis(5'-adenosyl) tetraphosphate + H2O → 2 ADP + 2 H+  (cytosol)
   Genes: WP_053906929.1

42. ATP amine hydrolysis (spontaneous) (ATPHs), EC 3.5.4.18
   ATP + H+ + H2O → ITP + Ammonium  (cytosol)
   Genes: none (spontaneous)

43. Adentylate kinase (ITP) (ADK4)
   AMP + ITP ⇌ ADP + IDP  (cytosol)
   Genes: adk [WP_047256865_1]

44. Nucleoside-triphosphatase (ITP) (NTP10), EC 3.6.1.5
   H2O + ITP → H+ + IDP + Phosphate  (cytosol)
   Genes: yjjX [WP_047255056_1] or WP_053907118.1

45. Nucleoside triphosphate pyrophosphorylase (itp) (NTPP9), EC 3.6.1.8
   H2O + ITP → H+ + IMP + Diphosphate  (cytosol)
   Genes: WP_053909147.1

46. Cytosine deaminase (CSND), EC 3.5.4.1
   Cytosine + H+ + H2O → Ammonium + Uracil  (cytosol)
   Genes: WP_053907987.1

47. Cytidylate kinase (CMP) (CYTK1), EC 2.7.4.25
   ATP + CMP ⇌ ADP + CDP  (cytosol)
   Genes: WP_053908843.1

48. Nucleoside-diphosphate kinase (ATP:CDP) (NDPK3), EC 2.7.4.6
   ATP + CDP ⇌ ADP + CTP  (cytosol)
   Genes: adk [WP_047256865_1] or WP_053908001.1

49. Nucleoside-triphosphatase (CTP) (NTP5), EC 3.6.1.5
   CTP + H2O → CDP + H+ + Phosphate  (cytosol)
   Genes: WP_053907118.1

50. Ribonucleoside-diphosphate reductase (CDP) (RNDR3), EC 1.17.4.1
   CDP + Reduced thioredoxin → DCDP + H2O + Oxidized thioredoxin  (cytosol)
   Genes: trxA [WP_047254888_1] or (nrdB [WP_047257002_1] and WP_053908093.1) or (WP_053909070.1 and WP_072165969.1) or (trxA [WP_047254888_1] and nrdB [WP_047257002_1] and WP_053908093.1) or (nrdB [WP_047257002_1] and WP_053907776.1 and WP_053908093.1) or (nrdB [WP_047257002_1] and WP_053908093.1 and WP_053909052.1)

51. Cytidylate kinase (dCMP) (CYTK2), EC 2.7.4.25
   ATP + DCMP ⇌ ADP + DCDP  (cytosol)
   Genes: WP_053908843.1

52. Nucleoside-diphosphate kinase (ATP:dCDP) (NDPK7), EC 2.7.4.6
   ATP + DCDP ⇌ ADP + DCTP  (cytosol)
   Genes: adk [WP_047256865_1] or WP_053908001.1

53. DCTP deaminase (DCTPD), EC 3.5.4.13
   DCTP + H+ + H2O → DUTP + Ammonium  (cytosol)
   Genes: WP_053908983.1

54. DUTP diphosphatase (DUTPDP), EC 3.6.1.23
   DUTP + H2O → DUMP + H+ + Diphosphate  (cytosol)
   Genes: WP_053907241.1

55. 5'-nucleotidase (dUMP) (NTD1), EC 3.1.3.89
   DUMP + H2O → Deoxyuridine + Phosphate  (cytosol)
   Genes: yigB [WP_047254914_1] or WP_053906855.1 or WP_053907771.1 or WP_053908071.1

56. Deoxyuridine kinase (ATP:Deoxyuridine) (DURIK1), EC 2.7.1.21
   ATP + Deoxyuridine → ADP + DUMP + H+  (cytosol)
   Genes: WP_053908268.1

57. Thymidylate synthase (TMDS), EC 2.1.1.45
   DUMP + 5,10-Methylenetetrahydrofolate → 7,8-Dihydrofolate + DTMP  (cytosol)
   Genes: WP_047255147.1 or WP_053908701.1

58. DTMP kinase (DTMPK), EC 2.7.4.9
   ATP + DTMP ⇌ ADP + DTDP  (cytosol)
   Genes: WP_053908152.1

59. Nucleoside-diphosphate kinase (ATP:dTDP) (NDPK4), EC 2.7.4.6
   ATP + DTDP ⇌ ADP + DTTP  (cytosol)
   Genes: adk [WP_047256865_1] or WP_053908001.1

60. Nucleoside triphosphate pyrophosphorylase (dttp) (NTPP7), EC 3.6.1.19
   DTTP + H2O → DTMP + H+ + Diphosphate  (cytosol)
   Genes: WP_053907756.1

61. 5'-nucleotidase (dTMP) (NTD5), EC 3.1.3.89
   DTMP + H2O → Phosphate + Thymidine  (cytosol)
   Genes: yigB [WP_047254914_1] or WP_053906855.1 or WP_053907771.1 or WP_053908071.1

62. Thymidine kinase (ATP:thymidine) (TMDK1), EC 2.7.1.21
   ATP + Thymidine → ADP + DTMP + H+  (cytosol)
   Genes: WP_053908268.1

63. Uridylate kinase (dUMP) (URIDK2r), EC 2.7.4.9
   ATP + DUMP ⇌ ADP + DUDP  (cytosol)
   Genes: pyrH [WP_047255115_1]

64. Nucleoside-diphosphate kinase (ATP:dUDP) (NDPK6), EC 2.7.4.6
   ATP + DUDP ⇌ ADP + DUTP  (cytosol)
   Genes: adk [WP_047256865_1] or WP_053908001.1

65. Nucleoside triphosphate pyrophosphorylase (dctp) (NTPP3), EC 3.6.1.65
   DCTP + H2O → DCMP + H+ + Diphosphate  (cytosol)
   Genes: WP_053907756.1

66. 5'-nucleotidase (dCMP) (NTD3), EC 3.1.3.89
   DCMP + H2O → Deoxycytidine + Phosphate  (cytosol)
   Genes: WP_053906855.1 or WP_053907771.1 or WP_053908071.1

67. Deoxycytidine deaminase (DCYTD), EC 3.5.4.5
   Deoxycytidine + H+ + H2O → Deoxyuridine + Ammonium  (cytosol)
   Genes: WP_053908990.1

68. Ribonucleoside-diphosphate reductase (CDP) (glutaredoxin) (RNDR3b)
   CDP + Glutaredoxin (reduced) → DCDP + Glutaredoxin (oxidized) + H2O  (cytosol)
   Genes: (MNY66_RS04380 [WP_047256678_1] and WP_053909070.1 and WP_072165969.1) or (WP_053908605.1 and WP_053909070.1 and WP_072165969.1)

69. Nucleoside triphosphate pyrophosphorylase (ctp) (NTPP4), EC 3.6.1.8
   CTP + H2O → CMP + H+ + Diphosphate  (cytosol)
   Genes: WP_053907756.1

70. Ribonucleoside triphosphate reductase  CTP (RNTR3), EC 1.17.4.2
   CTP + Reduced thioredoxin → DCTP + H2O + Oxidized thioredoxin  (cytosol)
   Genes: WP_053907077.1

71. Ribonucleoside-triphosphate reductase (CTP) (flavodoxin) (RNTR3c)
   CTP + Flavodoxin (reduced) - obsolete → DCTP + H2O + Flavodoxin (oxidized) - obsolete  (cytosol)
   Genes: (fldB [WP_047255276_1] and WP_053907077.1) or (fldA [WP_047256707_1] and WP_053907077.1) or (fldB [WP_047255276_1] and WP_053907077.1 and WP_053907078.1 and WP_053907212.1) or (fldA [WP_047256707_1] and WP_053907077.1 and WP_053907078.1 and WP_053907212.1)

72. Ribonucleoside-triphosphate reductase (CTP) (flavodoxin) (RNTR3c2)
   CTP + 2 Flavodoxin reduced + 2 H+ → DCTP + 2 Flavodoxin semi oxidized + H2O  (cytosol)
   Genes: (fldB [WP_047255276_1] and WP_053907077.1) or (fldA [WP_047256707_1] and WP_053907077.1) or (fldB [WP_047255276_1] and WP_053907077.1 and WP_053907078.1 and WP_053907212.1) or (fldA [WP_047256707_1] and WP_053907077.1 and WP_053907078.1 and WP_053907212.1)

73. Diguanylate cyclase (DGUNC)
   2 GTP → 2 Diphosphate + Cyclic diguanosine monophosphate  (cytosol)
   Genes: ompR [WP_036948456_1] or MNY66_RS07400 [WP_047255948_1] or WP_053907374.1 or WP_053907872.1 or WP_053907873.1

74. GTP amine hydrolysis (spontaneous) (GTPHs)
   GTP + H+ + H2O → Ammonium + XTP  (cytosol)
   Genes: none (spontaneous)

75. Nucleoside triphosphate pyrophosphorylase (xtp) (NTPP11), EC 3.6.1.66
   H2O + XTP → H+ + Diphosphate + Xanthosine 5'-phosphate  (cytosol)
   Genes: WP_053909147.1

76. Linear diguanylate phosphodiesterase (LDGUNPD)
   H2O + 5-Phosphoguanylyl(3->5)guanosine → 2 GMP + H+  (cytosol)

77. Malonic semialdehyde reductase (MSAR), EC 1.1.1.298
   H+ + Malonate semialdehyde + Nicotinamide adenine dinucleotide phosphate - reduced → 3-Hydroxypropanoate + Nicotinamide adenine dinucleotide phosphate  (cytosol)
   Genes: WP_053908320.1

78. Nucleoside-diphosphate kinase (ATP:GDP) (NDPK1), EC 2.7.4.6
   ATP + GDP ⇌ ADP + GTP  (cytosol)
   Genes: adk [WP_047256865_1] or WP_053908001.1

79. Nucleoside-diphosphate kinase (ATP:UDP) (NDPK2), EC 2.7.4.6
   ATP + UDP ⇌ ADP + UTP  (cytosol)
   Genes: adk [WP_047256865_1] or WP_053908001.1

80. Nucleoside triphosphate pyrophosphorylase (utp) (NTPP8), EC 3.6.1.8
   H2O + UTP → H+ + Diphosphate + UMP  (cytosol)
   Genes: WP_053907756.1

81. Ribonucleoside triphosphate reductase  UTP (RNTR4), EC 1.17.4.2
   Reduced thioredoxin + UTP → DUTP + H2O + Oxidized thioredoxin  (cytosol)
   Genes: WP_053907077.1

82. Ribonucleoside-triphosphate reductase (UTP) (flavodoxin) (RNTR4c)
   UTP + Flavodoxin (reduced) - obsolete → DUTP + H2O + Flavodoxin (oxidized) - obsolete  (cytosol)
   Genes: (fldB [WP_047255276_1] and WP_053907077.1) or (fldA [WP_047256707_1] and WP_053907077.1) or (fldB [WP_047255276_1] and WP_053907077.1 and WP_053907078.1 and WP_053907212.1) or (fldA [WP_047256707_1] and WP_053907077.1 and WP_053907078.1 and WP_053907212.1)

83. Ribonucleoside-triphosphate reductase (UTP) (flavodoxin) (RNTR4c2)
   2 Flavodoxin reduced + 2 H+ + UTP → DUTP + 2 Flavodoxin semi oxidized + H2O  (cytosol)
   Genes: (fldB [WP_047255276_1] and WP_053907077.1) or (fldA [WP_047256707_1] and WP_053907077.1) or (fldB [WP_047255276_1] and WP_053907077.1 and WP_053907078.1 and WP_053907212.1) or (fldA [WP_047256707_1] and WP_053907077.1 and WP_053907078.1 and WP_053907212.1)

84. Nicotinate-nucleotide adenylyltransferase (NNATr), EC 2.7.7.18
   ATP + H+ + Nicotinate D-ribonucleotide ⇌ Deamino-NAD+ + Diphosphate  (cytosol)
   Genes: WP_053909061.1

85. 5'-nucleotidase (XMP) (NTD10pp), EC 3.1.3.5
   H2O + Xanthosine 5'-phosphate → Phosphate + Xanthosine  (periplasm)
   Genes: WP_053907771.1 or WP_053908835.1

86. 5'-nucleotidase (IMP) (NTD11pp), EC 3.1.3.5
   H2O + IMP → Inosine + Phosphate  (periplasm)
   Genes: WP_053907771.1 or WP_053908835.1

87. 5'-nucleotidase (dIMP) (periplasm) (NTD12pp)
   DIMP + H2O → Deoxyinosine + Phosphate  (periplasm)
   Genes: WP_053907771.1 or WP_053908835.1

88. 5'-nucleotidase (dUMP) (NTD1pp), EC 3.1.3.89
   DUMP + H2O → Deoxyuridine + Phosphate  (periplasm)
   Genes: WP_053907771.1 or WP_053908835.1

89. 5'-nucleotidase (UMP) (NTD2pp), EC 3.1.3.5
   H2O + UMP → Phosphate + Uridine  (periplasm)
   Genes: WP_053907771.1 or WP_053908835.1

90. 5'-nucleotidase (dCMP) (NTD3pp), EC 3.1.3.89
   DCMP + H2O → Deoxycytidine + Phosphate  (periplasm)
   Genes: WP_053907771.1 or WP_053908835.1

91. 5'-nucleotidase (CMP) (NTD4), EC 3.1.3.91
   CMP + H2O → Cytidine + Phosphate  (cytosol)
   Genes: WP_053906855.1 or WP_053907771.1

92. Cytidine deaminase (CYTD), EC 3.5.4.5
   Cytidine + H+ + H2O → Ammonium + Uridine  (cytosol)
   Genes: WP_053908990.1

93. Cytidine kinase (GTP) (CYTDK2), EC 2.7.1.48
   Cytidine + GTP → CMP + GDP + H+  (cytosol)
   Genes: WP_053908984.1

94. 5'-nucleotidase (CMP) (NTD4pp), EC 3.1.3.91
   CMP + H2O → Cytidine + Phosphate  (periplasm)
   Genes: WP_053907771.1 or WP_053908835.1

95. 5'-nucleotidase (dTMP) (NTD5pp), EC 3.1.3.89
   DTMP + H2O → Phosphate + Thymidine  (periplasm)
   Genes: WP_053907771.1 or WP_053908835.1

96. 5'-nucleotidase (dAMP) (NTD6pp), EC 3.1.3.89
   DAMP + H2O → Deoxyadenosine + Phosphate  (periplasm)
   Genes: WP_053907771.1 or WP_053908835.1

97. 5'-nucleotidase (AMP) (NTD7), EC 3.1.3.5
   AMP + H2O → Adenosine + Phosphate  (cytosol)
   Genes: WP_053906855.1 or WP_053907771.1

98. Adenosine deaminase (ADA), EC 3.5.4.4
   Adenosine + H+ + H2O → Inosine + Ammonium  (cytosol)
   Genes: WP_053908312.1

99. Adenosine kinase (ADNK1), EC 2.7.1.74
   Adenosine + ATP → ADP + AMP + H+  (cytosol)
   Genes: adk [WP_047256865_1]

100. 5'-nucleotidase (AMP) (NTD7pp), EC 3.1.3.5
   AMP + H2O → Adenosine + Phosphate  (periplasm)
   Genes: WP_053907771.1 or WP_053908835.1

101. 5'-nucleotidase (dGMP) (NTD8pp), EC 3.1.3.89
   DGMP + H2O → Deoxyguanosine + Phosphate  (periplasm)
   Genes: WP_053907771.1 or WP_053908835.1

102. 5'-nucleotidase (GMP) (NTD9pp), EC 3.1.3.5
   GMP + H2O → Guanosine + Phosphate  (periplasm)
   Genes: WP_053907771.1 or WP_053908835.1

103. Nucleoside-triphosphatase (GTP) (NTP3), EC 3.6.5.6
   GTP + H2O → GDP + H+ + Phosphate  (cytosol)
   Genes: WP_053907118.1

104. Nucleoside-triphosphatase (GTP) (periplasm) (NTP3pp), EC 3.6.5.6
   GTP + H2O → GDP + H+ + Phosphate  (periplasm)

105. Nucleoside triphosphate pyrophosphorylase (gtp) (NTPP2), EC 3.6.1.8
   GTP + H2O → GMP + H+ + Diphosphate  (cytosol)
   Genes: WP_053907756.1 or WP_053907878.1

106. Nucleoside triphosphate pyrophosphorylase (atp) (NTPP6), EC 3.6.1.8
   ATP + H2O → AMP + H+ + Diphosphate  (cytosol)
   Genes: WP_053907756.1

107. Nucleoside triphosphate tripolyhydrolase (NTPTP2)
   GTP + H2O → Guanosine + Inorganic triphosphate  (cytosol)
   Genes: WP_053907754.1

108. Ribonucleoside-diphosphate reductase (ADP) (RNDR1), EC 1.17.4.1
   ADP + Reduced thioredoxin → DADP + H2O + Oxidized thioredoxin  (cytosol)
   Genes: trxA [WP_047254888_1] or (nrdB [WP_047257002_1] and WP_053908093.1) or (trxA [WP_047254888_1] and nrdB [WP_047257002_1] and WP_053908093.1) or (nrdB [WP_047257002_1] and WP_053907776.1 and WP_053908093.1) or (nrdB [WP_047257002_1] and WP_053908093.1 and WP_053909052.1)

109. Deoxyadenylate kinase (DADK), EC 2.7.4.3
   ATP + DAMP ⇌ ADP + DADP  (cytosol)
   Genes: adk [WP_047256865_1] or WP_053906944.1

110. Nucleoside-diphosphate kinase (ATP:dADP) (NDPK8), EC 2.7.4.6
   ATP + DADP ⇌ ADP + DATP  (cytosol)
   Genes: adk [WP_047256865_1] or WP_053908001.1

111. DATP amine hydrolysis (spontaneous) (DATPHs)
   DATP + H+ + H2O → DITP + Ammonium  (cytosol)
   Genes: none (spontaneous)

112. Nucleoside triphosphate pyrophosphorylase (ditp) (NTPP10), EC 3.6.1.66
   DITP + H2O → DIMP + H+ + Diphosphate  (cytosol)
   Genes: WP_053909147.1

113. 5'-nucleotidase (dIMP) (NTD12)
   DIMP + H2O → Deoxyinosine + Phosphate  (cytosol)
   Genes: WP_053906855.1 or WP_053908071.1

114. Nucleoside triphosphate pyrophosphorylase (datp) (NTPP5), EC 3.6.1.19
   DATP + H2O → DAMP + H+ + Diphosphate  (cytosol)
   Genes: WP_053907756.1 or WP_053908462.1

115. 5'-nucleotidase (dAMP) (NTD6), EC 3.1.3.89
   DAMP + H2O → Deoxyadenosine + Phosphate  (cytosol)
   Genes: WP_053906855.1 or WP_053907771.1 or WP_053908071.1

116. Deoxyadenosine deaminase (DADA), EC 3.5.4.4
   Deoxyadenosine + H+ + H2O → Deoxyinosine + Ammonium  (cytosol)
   Genes: WP_053908312.1

117. Ribonucleoside-diphosphate reductase (ADP) (glutaredoxin) (RNDR1b)
   ADP + Glutaredoxin (reduced) → DADP + Glutaredoxin (oxidized) + H2O  (cytosol)
   Genes: (MNY66_RS04380 [WP_047256678_1] and WP_053909070.1 and WP_072165969.1) or (WP_053908605.1 and WP_053909070.1 and WP_072165969.1)

118. Ribonucleoside-diphosphate reductase (GDP) (RNDR2), EC 1.17.4.1
   GDP + Reduced thioredoxin → DGDP + H2O + Oxidized thioredoxin  (cytosol)
   Genes: trxA [WP_047254888_1] or (nrdB [WP_047257002_1] and WP_053908093.1) or (WP_053909070.1 and WP_072165969.1) or (trxA [WP_047254888_1] and nrdB [WP_047257002_1] and WP_053908093.1) or (nrdB [WP_047257002_1] and WP_053907776.1 and WP_053908093.1) or (nrdB [WP_047257002_1] and WP_053908093.1 and WP_053909052.1)

119. Deoxyguanylate kinase (dGMP:ATP) (DGK1), EC 2.7.4.8
   ATP + DGMP ⇌ ADP + DGDP  (cytosol)
   Genes: WP_053907385.1

120. Nucleoside-diphosphate kinase (ATP:dGDP) (NDPK5), EC 2.7.4.6
   ATP + DGDP ⇌ ADP + DGTP  (cytosol)
   Genes: adk [WP_047256865_1] or WP_053908001.1

121. Nucleoside triphosphate pyrophosphorylase (dgtp) (NTPP1), EC 3.6.1.19
   DGTP + H2O → DGMP + H+ + Diphosphate  (cytosol)
   Genes: WP_053907756.1 or WP_053907878.1

122. 5'-nucleotidase (dGMP) (NTD8), EC 3.1.3.89
   DGMP + H2O → Deoxyguanosine + Phosphate  (cytosol)
   Genes: WP_053906855.1 or WP_053907771.1 or WP_053908071.1

123. Nucleoside triphosphate tripolyhydrolase (NTPTP1), EC 3.1.5.1
   DGTP + H2O → Deoxyguanosine + Inorganic triphosphate  (cytosol)
   Genes: WP_053907754.1

124. Ribonucleoside-diphosphate reductase (GDP) (glutaredoxin) (RNDR2b)
   GDP + Glutaredoxin (reduced) → DGDP + Glutaredoxin (oxidized) + H2O  (cytosol)
   Genes: (MNY66_RS04380 [WP_047256678_1] and WP_053909070.1 and WP_072165969.1) or (WP_053908605.1 and WP_053909070.1 and WP_072165969.1)

125. Ribonucleoside-diphosphate reductase (UDP) (RNDR4), EC 1.17.4.1
   Reduced thioredoxin + UDP → DUDP + H2O + Oxidized thioredoxin  (cytosol)
   Genes: trxA [WP_047254888_1] or (nrdB [WP_047257002_1] and WP_053908093.1) or (trxA [WP_047254888_1] and nrdB [WP_047257002_1] and WP_053908093.1) or (nrdB [WP_047257002_1] and WP_053907776.1 and WP_053908093.1) or (nrdB [WP_047257002_1] and WP_053908093.1 and WP_053909052.1)

126. Ribonucleoside-diphosphate reductase (UDP) (glutaredoxin) (RNDR4b)
   Glutaredoxin (reduced) + UDP → DUDP + Glutaredoxin (oxidized) + H2O  (cytosol)
   Genes: (MNY66_RS04380 [WP_047256678_1] and WP_053909070.1 and WP_072165969.1) or (WP_053908605.1 and WP_053909070.1 and WP_072165969.1)

127. Ribonucleoside triphosphate reductase  ATP (RNTR1), EC 1.17.4.2
   ATP + Reduced thioredoxin → DATP + H2O + Oxidized thioredoxin  (cytosol)
   Genes: WP_053907077.1

128. Ribonucleoside-triphosphate reductase (ATP) (flavodoxin) (RNTR1c)
   ATP + Flavodoxin (reduced) - obsolete → DATP + H2O + Flavodoxin (oxidized) - obsolete  (cytosol)
   Genes: (fldB [WP_047255276_1] and WP_053907077.1) or (fldA [WP_047256707_1] and WP_053907077.1) or (fldB [WP_047255276_1] and WP_053907077.1 and WP_053907078.1 and WP_053907212.1) or (fldA [WP_047256707_1] and WP_053907077.1 and WP_053907078.1 and WP_053907212.1)

129. Ribonucleoside-triphosphate reductase (ATP) (flavodoxin) (RNTR1c2)
   ATP + 2 Flavodoxin reduced + 2 H+ → DATP + 2 Flavodoxin semi oxidized + H2O  (cytosol)
   Genes: (fldB [WP_047255276_1] and WP_053907077.1) or (fldA [WP_047256707_1] and WP_053907077.1) or (fldB [WP_047255276_1] and WP_053907077.1 and WP_053907078.1 and WP_053907212.1) or (fldA [WP_047256707_1] and WP_053907077.1 and WP_053907078.1 and WP_053907212.1)

130. Ribonucleoside triphosphate reductase  GTP (RNTR2), EC 1.17.4.2
   GTP + Reduced thioredoxin → DGTP + H2O + Oxidized thioredoxin  (cytosol)
   Genes: WP_053907077.1

131. Ribonucleoside-triphosphate reductase (GTP) (flavodoxin) (RNTR2c)
   GTP + Flavodoxin (reduced) - obsolete → DGTP + H2O + Flavodoxin (oxidized) - obsolete  (cytosol)
   Genes: (fldB [WP_047255276_1] and WP_053907077.1) or (fldA [WP_047256707_1] and WP_053907077.1) or (fldB [WP_047255276_1] and WP_053907077.1 and WP_053907078.1 and WP_053907212.1) or (fldA [WP_047256707_1] and WP_053907077.1 and WP_053907078.1 and WP_053907212.1)

132. Ribonucleoside-triphosphate reductase (GTP) (flavodoxin) (RNTR2c2)
   2 Flavodoxin reduced + GTP + 2 H+ → DGTP + 2 Flavodoxin semi oxidized + H2O  (cytosol)
   Genes: (fldB [WP_047255276_1] and WP_053907077.1) or (fldA [WP_047256707_1] and WP_053907077.1) or (fldB [WP_047255276_1] and WP_053907077.1 and WP_053907078.1 and WP_053907212.1) or (fldA [WP_047256707_1] and WP_053907077.1 and WP_053907078.1 and WP_053907212.1)